MapMan bin: Protein biosynthesis > ribosome biogenesis > rRNA biosynthesis > ITS2 rRNA removal > rRNA processing factor (APUM24)
Species: Oropetium thomaeum
Database: MapMan bin assignment (PLAZA 5.0)
Identifier: 17.1.1.9.3
Parent bin: Protein biosynthesis > ribosome biogenesis > rRNA biosynthesis > ITS2 rRNA removal

Genes assigned to this bin (1):
- Ot_Chr4_g24818
